cytokinins 7-N-glucoside biosynthesis

Organism: Solanum tuberosum
Source: PotatoCyc table of 20230103 (computationally predicted pathway/genome database)

Reaction steps:
1. UDP-α-D-glucose + trans-zeatin-O-glucoside => H+ + trans-zeatin-O-glucoside-7-N-glucoside + UDP (EC 2.4.1; RXN-4736)
   enzyme: trans-zeatin-O-glucoside UDP glycosyltransferase, encoded by Soltu.DM.03G012280
2. UDP-α-D-glucose + cis-zeatin => H+ + cis-zeatin-7-N-glucoside + UDP (EC 2.4.1; RXN-4733)
   enzyme: UDP-glucose:cis-zeatin 7-N-glucosyltransferase, encoded by Soltu.DM.03G012280
3. UDP-α-D-glucose + kinetin => H+ + kinetin-7-N-glucoside + UDP (EC 2.4.1; RXN-4731)
   enzyme: UDP-glucose:kinetin 7-N-glucosyltransferase, encoded by Soltu.DM.03G012280
4. UDP-α-D-glucose + benzyladenine => H+ + benzyladenine-7-N-glucoside + UDP (EC 2.4.1; RXN-4729)
   enzyme: UDP-glucose:benzyladenine 7-N-glucosyltransferase, encoded by Soltu.DM.03G012280
5. UDP-α-D-glucose + N6-dimethylallyladenine => H+ + isopentenyladenine-7-N-glucoside + UDP (EC 2.4.1; RXN-4727)
   enzyme: UDP-glucose:isopentenyladenine 7-N-glucosyltransferase, encoded by Soltu.DM.03G012280
6. UDP-α-D-glucose + dihydrozeatin => H+ + dihydrozeatin-7-N-glucose + UDP (EC 2.4.1; RXN-4724)
   no enzyme is linked to this step in the database
7. UDP-α-D-glucose + trans-zeatin => H+ + trans-zeatin-7-N-glucoside + UDP (EC 2.4.1; RXN-4721)
   enzyme: UDP-glucose:trans-zeatin 7-N-glucosyltransferase, encoded by Soltu.DM.03G012280

Genes (1): Soltu.DM.03G012280

Identifier: PWY-2881
Synonyms: cytokinins conjugates biosynthesis
Pathway class: Cytokinin Biosynthesis; Metabolic Clusters
Evidence in the reference record: experimental
References: PMID 1534621, 15342621

Summary (from the reference record of this pathway):
Several types of cytokinins conjugation exist which render cytokinins inactive. When plants are subjected to high levels of cytokinin application, the major conjugate that forms is the 7-N-glucoside [PMID 15342621]. In contrast to the O-glucosides, the 7-N- and 9-N-glucosides are resistant to glucosidases [PMID 8235622], and this feature, together with their accimilation in the plant, has led to the suggestion that N-glucosylation is involved in detoxification [PMID 15342621].
